Ubiquinone biosynthesis in Dehalococcoides mccartyi 195

Genome GCF_000011905.1 (Chloroflexota); 1 of 9 orthologous groups present.

- UbiG, 2-polyprenyl-6-hydroxyphenol methylase (COG2227; EC 2.1.1.222): DET_RS01195 (WP_010936015.1, 231 aa), DET_RS03410 (WP_010936421.1, 280 aa)
Not found in this genome: UbiC (COG3161), UbiA (COG0382), UbiD (COG0043), UbiX (COG0163), UbiH (COG0654), AarF (COG0661), COQ7 (COG2941), COQ4 (COG5031)
